A KEGG organism pathway
Organism: Terribacillus sp. DMT04 (Prokaryotes > Bacteria > Bacilli > Terribacillus)
Genes are placed on KEGG's reference pathway by orthology. The organism may not use every step.

## Reactions
* UDP-N-acetyl-alpha-D-glucosamine => UDP-2-acetamido-2,6-dideoxy-beta-L-arabino-hexos-4-ulose. UDP-N-acetyl-alpha-D-glucosamine <=> UDP-2-acetamido-2,6-dideoxy-beta-L-arabino-hexos-4-ulose + H2O (R09697, EC 4.2.1.115). Catalysed by UDP-N-acetylglucosamine 4,6-dehydratase: KS242_15645, KS242_17530.
* UDP-glucose => UDP-glucuronate. UDP-glucose + H2O + 2 NAD+ <=> UDP-glucuronate + 2 NADH + 2 H+ (R00286, EC 1.1.1.22). Catalysed by UDPglucose 6-dehydrogenase: KS242_13780.
* dTDP-4-dehydro-beta-L-rhamnose => dTDP-L-rhamnose. dTDP-L-rhamnose + NADP+ <=> dTDP-4-dehydro-beta-L-rhamnose + NADPH + H+ (R02777, EC 1.1.1.133). Catalysed by dTDP-4-dehydrorhamnose reductase: KS242_15650.
* UDP-N-acetyl-alpha-D-glucosamine <=> UDP-N-acetyl-D-mannosamine (R00420, EC 5.1.3.14). Catalysed by UDP-N-acetylglucosamine 2-epimerase (non-hydrolysing): wecB (KS242_12710), wecB (KS242_14350), wecB (KS242_15640), wecB (KS242_17535).
* D-Glucose 1-phosphate <=> UDP-glucose. UTP + D-Glucose 1-phosphate <=> Diphosphate + UDP-glucose (R00289, EC 2.7.7.9). Catalysed by UTP--glucose-1-phosphate uridylyltransferase: galU (KS242_13900).
* N-Acetyl-alpha-D-glucosamine 1-phosphate => UDP-N-acetyl-alpha-D-glucosamine. UTP + N-Acetyl-alpha-D-glucosamine 1-phosphate <=> Diphosphate + UDP-N-acetyl-alpha-D-glucosamine (R00416, EC 2.7.7.23). Catalysed by bifunctional UDP-N-acetylglucosamine pyrophosphorylase / glucosamine-1-phosphate N-acetyltransferase: glmU (KS242_00445).

## Other genes on the map
* galE (KS242_13965): UDP-glucose 4-epimerase GalE [K01784; EC 5.1.3.2]
* manA (KS242_17205): mannose-6-phosphate isomerase, class I [K01809; EC 5.3.1.8]

Name of this pathway: O-Antigen nucleotide sugar biosynthesis - Terribacillus sp. DMT04
KEGG pathway taid00541
Class: Metabolism > Glycan biosynthesis and metabolism
